CDP-diacylglycerol biosynthesis in Pectobacterium parmentieri

Class: Phospholipid metabolism. Proteins placed by automatic annotation (unreviewed entries).

Sub-pathway: CDP-diacylglycerol from sn-glycerol 3-phosphate
Step 1 of 3: glycerol-3-phosphate 1-O-acyltransferase (EC 2.3.1.15). Genes: plsB (W5S_0629, A0A0H3HZD1)
  sn-glycerol 3-phosphate + an acyl-CoA = a 1-acyl-sn-glycero-3-phosphate + CoA [RHEA:15325]
Step 2 of 3: 1-acylglycerol-3-phosphate O-acyltransferase (EC 2.3.1.51). Genes: W5S_0354 (A0A0H3HX99)
  a 1-acyl-sn-glycero-3-phosphate + an acyl-CoA = a 1,2-diacyl-sn-glycero-3-phosphate + CoA [RHEA:19709]
Step 3 of 3: phosphatidate cytidylyltransferase (EC 2.7.7.41). Genes: W5S_3353 (A0A0H3I889)
  a 1,2-diacyl-sn-glycero-3-phosphate + CTP + H(+) = a CDP-1,2-diacyl-sn-glycerol + diphosphate [RHEA:16229]
